Organism: Tuber borchii. Proteins placed by automatic annotation (unreviewed entries).

Member: acyl-CoA oxidase (EC 1.3.3.6). Genes: B9Z19DRAFT_1118720 (A0A2T7A7T5)
  a 2,3-saturated acyl-CoA + O2 = a (2E)-enoyl-CoA + H2O2 [RHEA:38959]

Pathway: peroxisomal fatty acid beta-oxidation (lipid metabolism) in Tuber borchii.
